MapMan bin: Cell cycle organisation > DNA replication > maturation
Species: Daucus carota
Database: MapMan bin assignment (PLAZA 5.0)
Identifier: 13.2.4
Parent bin: Cell cycle organisation > DNA replication
Child terms with annotated genes: Cell cycle organisation > DNA replication > maturation > ribonuclease H2 complex (4); Cell cycle organisation > DNA replication > maturation > flap structure-specific endonuclease (FEN1) (1); Cell cycle organisation > DNA replication > maturation > DNA ligase (LIG1) (1); Cell cycle organisation > DNA replication > maturation > auxiliary factor (JHS1/DNA2) (1)

Cell cycle organisation > DNA replication > maturation > ribonuclease H2 complex (4):
DCAR_002183, DCAR_006363, DCAR_006354, DCAR_004323

Cell cycle organisation > DNA replication > maturation > flap structure-specific endonuclease (FEN1) (1):
DCAR_029304

Cell cycle organisation > DNA replication > maturation > DNA ligase (LIG1) (1):
DCAR_018768

Cell cycle organisation > DNA replication > maturation > auxiliary factor (JHS1/DNA2) (1):
DCAR_029534
